(R)-pantothenate biosynthesis in Spirilliplanes yamanashiensis

Class: Cofactor biosynthesis. Proteins placed by automatic annotation (unreviewed entries).

Sub-pathway: (R)-pantoate from 3-methyl-2-oxobutanoate
Step 1 of 2: 3-methyl-2-oxobutanoate hydroxymethyltransferase (EC 2.1.2.11). Genes: panB (Sya03_56130, A0A8J3YCQ0)
  (6R)-5,10-methylene-5,6,7,8-tetrahydrofolate + 3-methyl-2-oxobutanoate + H2O = 2-dehydropantoate + (6S)-5,6,7,8-tetrahydrofolate [RHEA:11824]

Sub-pathway: beta-alanine from L-aspartate
Step 1 of 1: aspartate 1-decarboxylase (EC 4.1.1.11). Genes: panD (Sya03_15780, A0A8J3Y5J5)
  L-aspartate + H(+) = beta-alanine + CO2 [RHEA:19497]

Sub-pathway: (R)-pantothenate from (R)-pantoate and beta-alanine
Step 1 of 1: pantoate--beta-alanine ligase (AMP-forming) (EC 6.3.2.1). Genes: panC (Sya03_15790, A0A8J3Y6A3)
  (R)-pantoate + beta-alanine + ATP = (R)-pantothenate + AMP + diphosphate + H(+) [RHEA:10912]
